DUMP biosynthesis in Thalassospira profundimaris

Class: Pyrimidine metabolism. Proteins placed by automatic annotation (unreviewed entries).

Sub-pathway: dUMP from dCTP (dUTP route)
Step 1 of 2: dCTP deaminase (EC 3.5.4.13). Genes: dcd (TH30_16340, A0A199YH92), dcd (TH25_08925, A0A367XDM6)
  dCTP + H2O + H(+) = dUTP + NH4(+) [RHEA:22680]
Step 2 of 2: dUTP diphosphatase (EC 3.6.1.23). Genes: dut (TH30_01545, A0A367X8C5), dut (TH25_00605, A0A367XKF8)
  dUTP + H2O = dUMP + diphosphate + H(+) [RHEA:10248]
